Glycerolipid metabolism in Rhizobium arenae MIM27
Subsystem of EMBL GEMs Rhizobium arenae MIM27, a genome-scale metabolic model of Rhizobium arenae MIM27. It holds 3 reactions and 5 genes.
The model file names no subsystems; reactions are grouped by the subsystem or pathway that their identifiers have in BiGG, VMH, KEGG or MetaCyc, so a group may be only a fragment of its pathway.

1. Alcohol dehydrogenase  glycerol  NADP (ALCD19y), EC 1.1.1.72
   D-Glyceraldehyde + H+ + NADPH → Glycerol + NADP+  (cytosol)
   Genes: WP_075290491.1 or WP_075293053.1

2. Dihydroxyacetone kinase (DHAK), EC 2.7.1.29
   ATP + Dihydroxyacetone → ADP + Dihydroxyacetone phosphate + H+  (cytosol)
   Genes: WP_075292998.1

3. D-Glyceraldehyde dehydrogenase (GLYALDDr), EC 1.2.1.3
   D-Glyceraldehyde + H2O + NAD+ → (R)-Glycerate + 2 H+ + NADH  (cytosol)
   Genes: WP_075289732.1 or WP_075292044.1

Genes: WP_075290491.1, WP_075293053.1, WP_075292998.1, WP_075289732.1, WP_075292044.1